Organism: Allium sativum
Source: MapMan bin assignment (PLAZA 5.0)

Genes assigned to this bin (3):
- Asa3G03399
- Asa5G01852
- Asa6G03585

MapMan bin: Chromatin organisation > post-translational histone modification > histone lysine methylation > class-I histone methyltransferase activities > PRC2 histone methylation complex > associated protein factors > PRC2-VRN-interacting factor (VIN3/VEL)
Identifier: 12.3.3.2.1.2.2
Parent bin: Chromatin organisation > post-translational histone modification > histone lysine methylation > class-I histone methyltransferase activities > PRC2 histone methylation complex > associated protein factors
